# Amino acid metabolism > degradation > branched-chain amino acid > valine

Organism: Oropetium thomaeum
Source: MapMan bin assignment (PLAZA 5.0)

Amino acid metabolism > degradation > branched-chain amino acid > valine > 3-hydroxyisobutyrate dehydrogenase (1):
Ot_Chr2_g15593

Amino acid metabolism > degradation > branched-chain amino acid > valine > methylmalonate-semialdehyde dehydrogenase (1):
Ot_Chr7_g23077

Identifier: 4.2.7.6
Parent bin: Amino acid metabolism > degradation > branched-chain amino acid
Child terms with annotated genes: Amino acid metabolism > degradation > branched-chain amino acid > valine > 3-hydroxyisobutyrate dehydrogenase (1); Amino acid metabolism > degradation > branched-chain amino acid > valine > methylmalonate-semialdehyde dehydrogenase (1)
